Pathway: Vitamin digestion and absorption - Triplophysa rosa
KEGG pathway tros04977
Organism: Triplophysa rosa (Eukaryotes > Animals > Fishes > Cypriniformes)
Genes are placed on KEGG's reference pathway by orthology. The organism may not use every step.
Class: Organismal Systems > Digestive system

## Interactions and regulation (reference wiring, genes placed by orthology)
cubn binds amn.
Cyanocobalamin/Methylcobalamin/Cobamide coenzyme binds cubn.
Cyanocobalamin/Methylcobalamin/Cobamide coenzyme binds mmachc.
tcn2 binds Cyanocobalamin/Methylcobalamin/Cobamide coenzyme.
Retinol binds rbp2a.

## Genes
130553329: phosphatidylcholine-retinol O-acyltransferase [K00678; EC 2.3.1.135]
lratb.2 (130553330): phosphatidylcholine-retinol O-acyltransferase [K00678; EC 2.3.1.135]
lrata (130553488): phosphatidylcholine-retinol O-acyltransferase [K00678; EC 2.3.1.135]
btd (130567364): biotinidase [K01435; EC 3.5.1.12]
abcc6a (130556739): multidrug resistance-associated protein 1 [K05665; EC 7.6.2.3]
130561046: multidrug resistance-associated protein 1-like isoform X1 [K05665; EC 7.6.2.3]
130561048: multidrug resistance-associated protein 1-like [K05665; EC 7.6.2.3]
abcc1 (130561360): LOW QUALITY PROTEIN: multidrug resistance-associated protein 1 [K05665; EC 7.6.2.3]
abcd4 (130546926): ATP-binding cassette sub-family D member 4 [K05678; EC 7.6.2.8]
apoa1a (130546820): apolipoprotein A-I [K08757]
apoa1b (130564432): apolipoprotein A-I [K08757]
scarb1 (130546575): scavenger receptor class B member 1 isoform X1 [K13885]
slc5a6b (130560177): solute carrier family 5 member 6 isoform X1 [K14386]
slc5a6a (130565844): solute carrier family 5 member 6a [K14386]
apoba (130560547): apolipoprotein B [K14462]
slc19a1 (130557179): reduced folate transporter [K14609]
slc19a2 (130557126): thiamine transporter 1 isoform X1 [K14610]
slc19a3b (130562422): solute carrier family 19 member 3b [K14610]
slc19a3a (130565110): thiamine transporter 2 [K14610]
si:dkey-106n21.1 (130551888): solute carrier family 23 member 2 [K14611]
slc23a4 (130562885): xan_ur_permease domain-containing protein isoform X1 [K14611]
slc23a1 (130570331): solute carrier family 23 member 1 [K14611]
zgc:174356 (130560753): proton-coupled folate transporter [K14613]
slc46a1 (130564761): proton-coupled folate transporter [K14613]
cubn (130546915): cubilin [K14616]
lmbrd1 (130558946): LMBR1 domain-containing protein 1 [K14617]
mmachc (130565421): cyanocobalamin reductase (cyanide-eliminating) / alkylcobalamin dealkylase [K14618; EC 1.16.1.6, 2.5.1.151]
tcn2 (130548951): transcobalamin-2 [K14619]
slc52a3-2a (130567309): riboflavin transporter 2 isoform X1 [K14620]
slc52a3-1 (130568131): solute carrier family 52, riboflavin transporter, member 3-A [K14620]
plb1 (130560522): phospholipase B1, membrane-associated [K14621; EC 3.1.1.4, 3.1.1.5]
130566184: phospholipase B1, membrane-associated-like [K14621; EC 3.1.1.4, 3.1.1.5]
rbp2a (130564935): retinol binding protein 2 [K14622]
amn (130561782): protein amnionless [K18259]
